Organism: Rossellomorea marisflavi. Proteins placed by automatic annotation (unreviewed entries).

Sub-pathway: (S)-malate from isocitrate
Step 2 of 2: malate synthase (EC 2.3.3.9). Genes: AF331_15235 (A0A0M0G702)
  glyoxylate + acetyl-CoA + H2O = (S)-malate + CoA + H(+) [RHEA:18181]

Pathway: glyoxylate cycle (carbohydrate metabolism) in Rossellomorea marisflavi.
